Amino acid metabolism > degradation > cysteine
Eucalyptus grandis, MapMan bin assignment (PLAZA 5.0)

Identifier: 4.2.6
Parent bin: Amino acid metabolism > degradation
Child terms with annotated genes: Amino acid metabolism > degradation > cysteine > mercaptopyruvate sulfurtransferase (1); Amino acid metabolism > degradation > cysteine > sulfur dioxygenase (3); Amino acid metabolism > degradation > cysteine > cysteine desulfhydrase (3)

Amino acid metabolism > degradation > cysteine > mercaptopyruvate sulfurtransferase (1):
- LOC104451026 (thiosulfate/3-mercaptopyruvate sulfurtransferase 1, mitochondrial)

Amino acid metabolism > degradation > cysteine > sulfur dioxygenase (3):
LOC104448630 Eucgr.L01848 LOC104442203

Amino acid metabolism > degradation > cysteine > cysteine desulfhydrase (3):
- Eucgr.K00054
- LOC104424621 (L-cysteine desulfhydrase)
- LOC104431440 (probable L-cysteine desulfhydrase, chloroplastic)
